# Lipid metabolism > fatty acid biosynthesis > acetyl-CoA generation > plastidial pyruvate dehydrogenase complex > E1 pyruvate dehydrogenase subcomplex > subunit alpha

Organism: Avicennia marina
Source: MapMan bin assignment (PLAZA 5.0)

Genes assigned to this bin (2):
- MSTRG.9680
- MSTRG.4362

Identifier: 5.1.2.2.1.1
Parent bin: Lipid metabolism > fatty acid biosynthesis > acetyl-CoA generation > plastidial pyruvate dehydrogenase complex > E1 pyruvate dehydrogenase subcomplex
